# Vesicle trafficking > post-Golgi trafficking > vesicle tethering > RAB-GTPase activities > D-class RAB GTPase

Organism: Arabidopsis thaliana
Source: MapMan bin assignment (PLAZA 5.0)

Genes assigned to this bin (4):
ATFP8, RA-5, RAB1A, RAB1C

Identifier: 22.3.4.1.4
Parent bin: Vesicle trafficking > post-Golgi trafficking > vesicle tethering > RAB-GTPase activities
